Organism: Salinimicrobium sediminis. Proteins placed by automatic annotation (unreviewed entries).

Sub-pathway: N-formimidoyl-L-glutamate from L-histidine
Step 1 of 3: histidine ammonia-lyase (EC 4.3.1.3). Genes: SAMN06296241_2504 (A0A285X6I7), SAMN06296241_2746 (A0A285X760)
  L-histidine = trans-urocanate + NH4(+) [RHEA:21232]
Step 2 of 3: urocanate hydratase (EC 4.2.1.49). Genes: SAMN06296241_0389 (A0A285X0H1), SAMN06296241_2505 (A0A285X6H3)
  4-imidazolone-5-propanoate = trans-urocanate + H2O [RHEA:13101]
Step 3 of 3: imidazolonepropionase (EC 3.5.2.7). Genes: hutI (SAMN06296241_2067, A0A285X5B5)
  4-imidazolone-5-propanoate + H2O = N-formimidoyl-L-glutamate [RHEA:23660]

Pathway: L-histidine degradation into L-glutamate (amino-acid degradation) in Salinimicrobium sediminis.
